Pathway: Mycolic acid biosynthesis - Alicyclobacillus dauci
KEGG pathway adau00074
Organism: Alicyclobacillus dauci (Prokaryotes > Bacteria > Bacilli > Alicyclobacillus)
Genes are placed on KEGG's reference pathway by orthology. The organism may not use every step.
Class: Metabolism > Lipid metabolism

Reactions:
Malonyl-CoA + Acyl-carrier protein => Malonyl-[acyl-carrier protein]. Malonyl-CoA + Acyl-carrier protein <=> CoA + Malonyl-[acyl-carrier protein] (R01626, EC 2.3.1.39). Catalysed by [acyl-carrier-protein] S-malonyltransferase: fabD (NZD86_14370).
Apo-[acyl-carrier protein] => Acyl-carrier protein. CoA + Apo-[acyl-carrier protein] <=> Adenosine 3',5'-bisphosphate + Acyl-carrier protein (R01625, EC 2.7.8.7). Catalysed by holo-[acyl-carrier protein] synthase: acpS (NZD86_21325).

Other genes on the map:
acpP (NZD86_04990): acyl carrier protein [K02078]
acpP (NZD86_14360): acyl carrier protein [K02078]
